A KEGG organism pathway
Organism: Yersinia mollaretii (Prokaryotes > Bacteria > Enterobacteria > Yersinia)
Derived from the reference map by orthology, which does not show that the pathway is active here.

## Reaction sequence 1
(1) Sulfate <=> Adenylyl sulfate. ATP + Sulfate <=> Diphosphate + Adenylyl sulfate (R00529, EC 2.7.7.4). Catalysed by sulfate adenylyltransferase subunit 1: cysN (HRD69_09565); sulfate adenylyltransferase subunit 2: cysD (HRD69_09560).
(2) Adenylyl sulfate => 3'-Phosphoadenylyl sulfate. ATP + Adenylyl sulfate <=> ADP + 3'-Phosphoadenylyl sulfate (R00509, EC 2.7.1.25). Catalysed by adenylylsulfate kinase: cysC (HRD69_09570).
(3) 3'-Phosphoadenylyl sulfate => Sulfite. Thioredoxin + 3'-Phosphoadenylyl sulfate <=> Thioredoxin disulfide + Sulfite + Adenosine 3',5'-bisphosphate (R02021, EC 1.8.4.8). Catalysed by phosphoadenosine phosphosulfate reductase: HRD69_09535.
(4) Sulfite <=> Hydrogen sulfide. Hydrogen sulfide + 3 NADP+ + 3 H2O <=> Sulfite + 3 NADPH + 3 H+ (R00858, EC 1.8.1.2). Catalysed by sulfite reductase (NADPH) flavoprotein alpha-component: cysJ (HRD69_09525); sulfite reductase (NADPH) hemoprotein beta-component: cysI (HRD69_09530).

## Reaction sequence 2
(1) L-Serine => O-Acetyl-L-serine. L-Serine + Acetyl-CoA <=> O-Acetyl-L-serine + CoA (R00586, EC 2.3.1.30). Catalysed by serine O-acetyltransferase: cysE (HRD69_04905).
(2) O-Acetyl-L-serine + Hydrogen sulfide => L-Cysteine. O-Acetyl-L-serine + Hydrogen sulfide <=> L-Cysteine + Acetate (R00897, EC 2.5.1.47). Catalysed by cysteine synthase: cysK (HRD69_19145).

## Further reactions
* 3'-Phosphoadenylyl sulfate => Adenylyl sulfate. 3'-Phosphoadenylyl sulfate + H2O <=> Adenylyl sulfate + Orthophosphate (R00508, EC 3.1.3.7). Catalysed by 3'(2'), 5'-bisphosphate nucleotidase: cysQ (HRD69_07865).
* O-Succinyl-L-homoserine + Hydrogen sulfide => Succinate + L-Homocysteine. O-Succinyl-L-homoserine + Hydrogen sulfide <=> L-Homocysteine + Succinate (R01288, EC 2.5.1.48). Catalysed by cystathionine gamma-synthase: metB (HRD69_04830).
* Dimethyl sulfoxide => Dimethyl sulfide. Dimethyl sulfide + Menaquinone + H2O <=> Dimethyl sulfoxide + Menaquinol (R09501, EC 1.8.5.3). Catalysed by anaerobic dimethyl sulfoxide reductase subunit A: HRD69_18945; anaerobic dimethyl sulfoxide reductase subunit B: dmsB (HRD69_18950); anaerobic dimethyl sulfoxide reductase subunit C: HRD69_18955.
* Thiosulfate => Sulfite. Thiosulfate + Cyanide ion <=> Sulfite + Thiocyanate (R01931, EC 2.8.1.1). Catalysed by thiosulfate/3-mercaptopyruvate sulfurtransferase: sseA (HRD69_12525); thiosulfate sulfurtransferase: glpE (HRD69_06450).
* L-Homoserine => O-Succinyl-L-homoserine. Succinyl-CoA + L-Homoserine <=> CoA + O-Succinyl-L-homoserine (R01777, EC 2.3.1.46). Catalysed by homoserine O-succinyltransferase/O-acetyltransferase: metA (HRD69_03575).
* Taurine => Sulfite. Taurine + 2-Oxoglutarate + Oxygen <=> Sulfite + Aminoacetaldehyde + Succinate + CO2 (R05320, EC 1.14.11.17). Catalysed by taurine dioxygenase: tauD (HRD69_06755).

## Other genes on the map
* HRD69_19245: sulfate ABC transporter substrate-binding protein [K02048]
* HRD69_04865: sulfate ABC transporter substrate-binding protein [K23163]
* cysT (HRD69_19240): sulfate/thiosulfate ABC transporter permease CysT [K02046]
* cysW (HRD69_19235): sulfate/thiosulfate ABC transporter permease CysW [K02047]
* cysA (HRD69_19230): sulfate/thiosulfate ABC transporter ATP-binding protein CysA [K02045; EC 7.3.2.3]
* tauA (HRD69_02440): taurine ABC transporter substrate-binding protein [K15551]
* tauA (HRD69_06740): taurine ABC transporter substrate-binding protein [K15551]
* tauC (HRD69_02450): taurine ABC transporter permease TauC [K15552]
* tauC (HRD69_06750): taurine ABC transporter permease TauC [K15552]
* tauB (HRD69_02445): taurine ABC transporter ATP-binding subunit [K10831; EC 7.6.2.7]
* tauB (HRD69_06745): taurine ABC transporter ATP-binding subunit [K10831; EC 7.6.2.7]

The pathway described above: Sulfur metabolism - Yersinia mollaretii
KEGG pathway ymo00920
Class: Metabolism > Energy metabolism

Sulfur is an essential element for life and the metabolism of organic sulfur compounds plays an important role in the global sulfur cycle. Sulfur occurs in various oxidation states ranging from +6 in sulfate to -2 in sulfide (H2S). Sulfate reduction can occur in both an energy consuming assimilatory pathway and an energy producing dissimilatory pathway. The assimilatory pathway, which is found in a wide range of organisms, produces reduced sulfur compounds for the biosynthesis of S-containing amino acids and does not lead to direct excretion of sulfide. In the dissimilatory pathway, which is restricted to obligatory anaerobic bacterial and archaeal lineages, sulfate (or sulfur) is the terminal electron acceptor of the respiratory chain producing large quantities of inorganic sulfide. Both pathways start from the activation of sulfate by reaction with ATP to form adenylyl sulfate (APS). In the assimilatory pathway APS is converted to 3'-phosphoadenylyl sulfate (PAPS) and then reduced to sulfite, and sulfite is further reduced to sulfide by the assimilatory sulfite reductase. In the dissimilatory pathway APS is directly reduced to sulfite, and sulfite is further reduced to sulfide by the dissimilatory sulfite reductase. The capacity for oxidation of sulfur is quite widespread among bacteria and archaea, comprising phototrophs and chemolithoautotrophs. The SOX (sulfur-oxidation) system is a well-known sulfur oxidation pathway and is found in both photosynthetic and non-photosynthetic sulfur-oxidizing bacteria. Green sulfur bacteria and purple sulfur bacteria carry out anoxygenic photosynthesis with reduced sulfur compounds such as sulfide and elemental sulfur, as well as thiosulfate (in some species with the SOX system), as the electron donor for photoautotrophic growth. In some chemolithoautotrophic sulfur oxidizers (such as Thiobacillus denitrificans), it has been suggested that dissimilatory sulfur reduction enzymes operate in the reverse direction, forming a sulfur oxidation pathway from sulfite to APS and then to sulfate.

## Modules complete in this genome
* Cysteine biosynthesis, serine => cysteine (M00021)
* Assimilatory sulfate reduction, sulfate => H2S (M00176)
